Wnt signaling pathway - Peromyscus leucopus (white-footed mouse)
KEGG pathway pleu04310
Organism: Peromyscus leucopus (white-footed mouse) (Eukaryotes > Animals > Mammals > Rodents)
Projected from a reference pathway through KEGG orthologs, so not all of it need apply to this organism.
Class: Environmental Information Processing > Signal transduction

Wnt proteins are secreted morphogens that are required for basic developmental processes, such as cell-fate specification, progenitor-cell proliferation and the control of asymmetric cell division, in many different species and organs. There are at least three different Wnt pathways: the canonical pathway, the planar cell polarity (PCP) pathway and the Wnt/Ca2+ pathway. In the canonical Wnt pathway, the major effect of Wnt ligand binding to its receptor is the stabilization of cytoplasmic beta-catenin through inhibition of the bea-catenin degradation complex. Beta-catenin is then free to enter the nucleus and activate Wnt-regulated genes through its interaction with TCF (T-cell factor) family transcription factors and concomitant recruitment of coactivators. Planar cell polarity (PCP) signaling leads to the activation of the small GTPases RHOA (RAS homologue gene-family member A) and RAC1, which activate the stress kinase JNK (Jun N-terminal kinase) and ROCK (RHO-associated coiled-coil-containing protein kinase 1) and leads to remodelling of the cytoskeleton and changes in cell adhesion and motility. WNT-Ca2+ signalling is mediated through G proteins and phospholipases and leads to transient increases in cytoplasmic free calcium that subsequently activate the kinase PKC (protein kinase C) and CAMKII (calcium calmodulin mediated kinase II) and the phosphatase calcineurin.

Interactions and regulation (reference wiring, genes placed by orthology):
Key: -> activation, -| inhibition, => induced expression, =| repressed expression, --- binding, -+- dissociation, ..> indirect effect, -/- lost interaction, ... state change.
Rspo1 group (Rspo1, Rspo2, Rspo3, Rspo4) is linked to Lgr4/Lgr5/Lgr6 (relation type not given)
Rspo1 group -| Rnf43; Znrf3
Znrf3 -| Fzd2 group (Fzd2, Fzd3, Fzd4, Fzd8, Fzd5, Fzd6, Fzd7, Fzd1, Fzd9, Fzd10)
Fzd2 group ..> Dvl3/Dvl2/Dvl1
Dvl3/Dvl2/Dvl1 -| Gsk3b
Dvl3/Dvl2/Dvl1 --- Csnk2a2 group (Csnk2a2, Csnk2a1, Csnk2b, 114707943 [CSNK2A])
Gsk3b --- 114706884 [FRAT1]/114706894 [FRAT2]
Gsk3b -| Ctnnb1 (phosphorylation)
114706884 [FRAT1]/114706894 [FRAT2] --- Dvl3/Dvl2/Dvl1
Ctnnb1 -> Tcf7 group (Tcf7, Tcf7l1, Tcf7l2, Lef1)
Tcf7 group => Myc; Jun; Fosl1; Ccnd1/Ccnd2/Ccnd3; Ppard; Mmp7
Rnf43 -| Fzd2 group
Porcn -> Wnt2 group (Wnt2, Wnt2b, Wnt3a, Wnt3, Wnt4, Wnt5b, Wnt5a, Wnt6, Wnt7a, Wnt7b, Wnt8a, Wnt8b, Wnt9a, Wnt9b, Wnt10b, Wnt10a, Wnt11, Wnt16, Wnt1)
Wnt2 group -> Fzd2 group; Lrp5/Lrp6
Lrp5/Lrp6 --- Fzd2 group
Cer1 -| Wnt2 group
Notum -| Wnt2 group
Serpinf1 -| Lrp5/Lrp6
Sfrp1 group (Sfrp1, Sfrp2, Frzb, Sfrp4, Sfrp5, 114685532 [SFRP4]) -| Wnt2 group; Fzd2 group
Cxxc4 -| Dvl3/Dvl2/Dvl1
Prkaca/Prkacb --- Psen1
Prkaca/Prkacb -| Gsk3b
Prkaca/Prkacb phosphorylates Ctnnb1
Psen1 -> Ctnnb1
Csnk1a1 --- Axin1/Axin2; Ctnnb1
Axin1/Axin2 --- 114694261 [CSNK1E]; Dvl3/Dvl2/Dvl1; Gsk3b; Apc2/Apc; Ctnnb1
Apc2/Apc --- Ctnnb1; Dvl3/Dvl2/Dvl1
Lzts2 -| Ctnnb1
Map3k7 phosphorylates Nlk
Nlk -| Tcf7 group (phosphorylation)
Chd8 -| Ctnnb1
Ruvbl1 --- Tcf7 group; Ctnnb1
Smad4 -> Tcf7 group
Ep300/Crebbp --- Tcf7 group
Wif1 -| Wnt2 group
Dkk2/Dkk4/Dkk1 -| Lrp5/Lrp6
Sost -| Lrp5/Lrp6
Apcdd1/Apcdd1l -| Wnt2 group; Lrp5/Lrp6
Nkd2/Nkd1 -> Dvl3/Dvl2/Dvl1
Nkd2/Nkd1 -| Dvl3/Dvl2/Dvl1
Dvl3/Dvl2/Dvl1 ..> Rac1/Rac2/Rac3
Dvl3/Dvl2/Dvl1 --- Vangl2/Vangl1; Prickle2 group (Prickle2, Prickle1, Prickle3, Prickle4)
Prickle2 group --- Vangl2/Vangl1
Rac1/Rac2/Rac3 -> Mapk9/Mapk10/Mapk8
Senp2 group (Senp2, 114680963 [SENP2], 114693337 [SENP2], 114694695 [SENP2], 114708051 [SENP2]) -| Dvl3/Dvl2/Dvl1
Tp53 ..> Siah1
Siah1 --- Ctnnb1
Apc2/Apc --- Skp1/114699340 [SKP1]
Skp1/114699340 [SKP1] --- Tbl1xr1/114681372 [TBL1]
Tbl1xr1/114681372 [TBL1] --- Apc2/Apc
Tbl1xr1/114681372 [TBL1] ubiquitinates Ctnnb1
Fbxw11/Btrc ubiquitinates Ctnnb1
Fbxw11/Btrc --- Skp1/114699340 [SKP1]
Skp1/114699340 [SKP1] --- Cul1
Cul1 --- Rbx1/114707186 [RBX1]
Ctnnbip1 -| Ctnnb1
Mcc -| Ccar2
Ccar2 -| Sirt1
Sirt1 -| Ctnnb1
Sox17 -| Tcf7 group
Ctbp2/Ctbp1 -| Tcf7 group
Tle2 group (Tle2, Tle6, Tle3, Tle1, Tle4, Tle7) -| Tcf7 group
Ctnnd2 -| Tcf7 group
Rhoa/114700910 [RHOA] ..> Mapk9/Mapk10/Mapk8
Rhoa/114700910 [RHOA] -+- Daam1/Daam2
Rhoa/114700910 [RHOA] -> Rock2
Daam1/Daam2 --- Dvl3/Dvl2/Dvl1
Wnt11 -> Fzd2 group
Fzd2 group --- Gpc4; Ror1/Ror2; Ryk/114688100 [RYK]
Invs --- Dvl3/Dvl2/Dvl1
Wnt5b/Wnt5a -> Fzd2 group
Fzd2 group ..> Plcb3 group (Plcb3, Plcb4, Plcb1, Plcb2)
Plcb3 group is linked to Camk2d group (Camk2d, Camk2b, Camk2g, Camk2a), Ppp3ca group (Ppp3ca, Ppp3cc, Ppp3cb, Ppp3r2, Ppp3r1, 114698806 [PPP3C]) and Prkca/Prkcb/Prkcg via Calcium cation
Ppp3ca group dephosphorylates Nfatc1 group (Nfatc1, Nfatc2, Nfatc3, Nfatc4)

Genes:
Notum (114680636): palmitoleoyl-protein carboxylesterase NOTUM [K19882; EC 3.1.1.98]
Rac3 (114680645): ras-related C3 botulinum toxin substrate 3 isoform X1 [K07861]
Plcb3 (114680674): LOW QUALITY PROTEIN: 1-phosphatidylinositol 4,5-bisphosphate phosphodiesterase beta-3 [K05858; EC 3.1.4.11]
114680963: sentrin-specific protease 2 (axin associating molecule) [K03345; EC 3.4.22.68]
Ruvbl1 (114681024): ruvB-like 1 [K04499; EC 5.6.2.4]
Nfatc3 (114681035): nuclear factor of activated T-cells, cytoplasmic 3 isoform X1 [K17333]
Ctnnb1 (114681270): catenin beta-1 isoform X1 [K02105]
Wnt7a (114681319): protein Wnt-7a [K00572]
114681372: transducin (beta)-like 1 [K04508]
Mapk9 (114681520): mitogen-activated protein kinase 9 isoform X1 [K04440; EC 2.7.11.24]
Prickle2 (114681536): prickle-like protein 2 isoform X1 [K04511]
Tcf7l1 (114681591): transcription factor 7-like 1 isoform X1 [K04490]
Sfrp4 (114682064): LOW QUALITY PROTEIN: secreted frizzled-related protein 4 [K02185]
Camk2d (114682227): calcium/calmodulin-dependent protein kinase type II subunit delta isoform X1 [K04515; EC 2.7.11.17]
Chd8 (114682246): chromodomain-helicase-DNA-binding protein 8 isoform X1 [K04494; EC 5.6.2.-]
Tbl1xr1 (114682539): F-box-like/WD repeat-containing protein TBL1XR1 [K04508]
Lef1 (114682816): lymphoid enhancer-binding factor 1 isoform X1 [K04492]
Dkk2 (114682891): dickkopf-related protein 2 [K02165]
Wnt3a (114682971): protein Wnt-3a [K00312]
Wnt9a (114683006): protein Wnt-9a [K01064]
Skp1 (114683050): S-phase kinase-associated protein 1 [K03094]
Tcf7 (114683055): transcription factor 7 isoform X2 [K02620]
Cxxc4 (114683072): CXXC-type zinc finger protein 4 [K03344]
Ppp3ca (114683255): serine/threonine-protein phosphatase 2B catalytic subunit alpha isoform isoform X1 [K04348; EC 3.1.3.16]
Dvl3 (114683308): segment polarity protein dishevelled homolog DVL-3 isoform X1 [K02353]
Fbxw11 (114683476): F-box/WD repeat-containing protein 11 isoform X1 [K03362]
Daam1 (114683949): disheveled-associated activator of morphogenesis 1 isoform X1 [K04512]
Apc2 (114684081): LOW QUALITY PROTEIN: adenomatous polyposis coli protein 2 [K02085]
Prkaca (114684152): cAMP-dependent protein kinase catalytic subunit alpha isoform X1 [K04345; EC 2.7.11.11]
Senp2 (114684240): sentrin-specific protease 2 [K03345; EC 3.4.22.68]
Nfatc2 (114684433): nuclear factor of activated T-cells, cytoplasmic 2 isoform X1 [K17332]
Apcdd1 (114685372): protein APCDD1 [K25812]
114685532: secreted frizzled-related protein 4 [K02185]
Fzd7 (114685753): frizzled-7 [K02432]
Fzd9 (114686016): frizzled-9 [K02842]
Ppp3r2 (114686570): calcineurin subunit B type 2 [K06268]
Prkcg (114687523): protein kinase C gamma type [K19663; EC 2.7.11.13]
Fzd1 (114687963): frizzled-1 [K02432]
114688100: RYK receptor-like tyrosine kinase [K05128; EC 2.7.10.1]
Tle2 (114688161): LOW QUALITY PROTEIN: transducin-like enhancer protein 2 [K04497]
Tle6 (114688169): transducin-like enhancer protein 6 [K04497]
Ror2 (114689477): tyrosine-protein kinase transmembrane receptor ROR2 [K05123; EC 2.7.10.1]
Smad4 (114690183): mothers against decapentaplegic homolog 4 isoform X1 [K04501]
Prkca (114690439): protein kinase C alpha type [K02677; EC 2.7.11.13]
Axin2 (114690442): axin-2 [K04385]
Vangl2 (114690702): vang-like protein 2 [K04510]
Serpinf1 (114691429): pigment epithelium-derived factor [K19614]
Nlk (114691513): serine/threonine-protein kinase NLK [K04468; EC 2.7.11.24]
Smad3 (114691539): mothers against decapentaplegic homolog 3 [K23605]
Tle3 (114691718): transducin-like enhancer protein 3 isoform X1 [K04497]
Mapk10 (114691777): mitogen-activated protein kinase 10 isoform X1 [K04440; EC 2.7.11.24]
Prkcb (114692203): protein kinase C beta type isoform X1 [K19662; EC 2.7.11.13]
Rspo2 (114692277): R-spondin-2 isoform X1 [K23097]
Rspo3 (114692526): R-spondin-3 [K23098]
Ctbp2 (114692755): C-terminal-binding protein 2 isoform X1 [K04496; EC 1.1.1.428]
Prickle1 (114693063): prickle-like protein 1 [K04511]
Tp53 (114693171): cellular tumor antigen p53 [K04451]
Dvl2 (114693209): LOW QUALITY PROTEIN: segment polarity protein dishevelled homolog DVL-2 [K02353]
Wif1 (114693325): wnt inhibitory factor 1 [K01691]
114693337: sentrin-specific protease 2 (axin associating molecule) [K03345; EC 3.4.22.68]
Ryk (114693532): LOW QUALITY PROTEIN: tyrosine-protein kinase RYK [K05128; EC 2.7.10.1]
Fzd10 (114693690): frizzled-10 [K02842]
Jun (114693768): transcription factor AP-1 [K04448]
Ror1 (114693781): LOW QUALITY PROTEIN: inactive tyrosine-protein kinase transmembrane receptor ROR1 [K05122; EC 2.7.10.1]
Camk2b (114693978): calcium/calmodulin-dependent protein kinase type II subunit beta isoform X7 [K04515; EC 2.7.11.17]
Znrf3 (114693992): LOW QUALITY PROTEIN: E3 ubiquitin-protein ligase ZNRF3 [K16273; EC 2.3.2.27]
Ctbp1 (114694049): C-terminal-binding protein 1 isoform X1 [K04496; EC 1.1.1.428]
Rac2 (114694231): ras-related C3 botulinum toxin substrate 2 [K07860]
114694261: casein kinase 1, epsilon [K08960; EC 2.7.11.1]
Cby1 (114694266): protein chibby homolog 1 [K23402]
Rbx1 (114694298): E3 ubiquitin-protein ligase RBX1 [K03868; EC 2.3.2.32]
Ep300 (114694299): histone acetyltransferase p300 isoform X1 [K04498; EC 2.3.1.48]
Csnk2a2 (114694482): casein kinase II subunit alpha' isoform X1 [K03097; EC 2.7.11.1]
Ccnd1 (114694498): G1/S-specific cyclin-D1 isoform X2 [K04503]
Lrp5 (114694590): low-density lipoprotein receptor-related protein 5 isoform X1 [K03068]
114694695: sentrin-specific protease 2 (axin associating molecule) [K03345; EC 3.4.22.68]
Wnt2 (114694717): protein Wnt-2 [K00182]
Nfatc1 (114694913): nuclear factor of activated T-cells, cytoplasmic 1 isoform X1 [K04446]
Map3k7 (114695419): mitogen-activated protein kinase kinase kinase 7 isoform X1 [K04427; EC 2.7.11.25]
Wnt16 (114695609): protein Wnt-16 [K01558]
Fzd8 (114695763): frizzled-8 [K02375]
Cer1 (114695843): LOW QUALITY PROTEIN: cerberus [K01645]
Nkd2 (114696098): protein naked cuticle homolog 2 [K03213]
Tle1 (114696296): transducin-like enhancer protein 1 isoform X4 [K04497]
Tle4 (114696906): transducin-like enhancer protein 4 isoform X1 [K04497]
Tcf7l2 (114697060): transcription factor 7-like 2 isoform X1 [K04491]
Wnt4 (114697207): protein Wnt-4 [K00408]
Ccn4 (114697715): CCN family member 4 isoform X2 [K22471]
Cul1 (114698005): cullin-1 [K03347]
Lgr6 (114698117): LOW QUALITY PROTEIN: leucine-rich repeat-containing G-protein coupled receptor 6 [K08399]
Prkacb (114698264): cAMP-dependent protein kinase catalytic subunit beta isoform X1 [K04345; EC 2.7.11.11]
Psen1 (114698444): presenilin-1 [K04505; EC 3.4.23.-]
Vangl1 (114698576): vang-like protein 1 isoform X1 [K04510]
Wnt11 (114698691): protein Wnt-11 isoform X1 [K01384]
Ccar2 (114698759): cell cycle and apoptosis regulator protein 2 isoform X3 [K25816]
Ppp3cc (114698768): serine/threonine-protein phosphatase 2B catalytic subunit gamma isoform [K04348; EC 3.1.3.16]
114698806: serine/threonine-protein phosphatase 2B catalytic subunit [K04348; EC 3.1.3.16]
Rock2 (114698838): rho-associated protein kinase 2 isoform X1 [K17388; EC 2.7.11.39]
Lgr5 (114699039): leucine-rich repeat-containing G-protein coupled receptor 5 isoform X1 [K04308]
Wnt7b (114699199): protein Wnt-7b isoform X1 [K00572]
Rnf43 (114699262): E3 ubiquitin-protein ligase RNF43 isoform X1 [K15694; EC 2.3.2.27]
114699340: S-phase kinase-associated protein 1 [K03094]
Mapk8 (114699348): mitogen-activated protein kinase 8 isoform X1 [K04440; EC 2.7.11.24]
Fzd6 (114699911): frizzled-6 [K02376]
Ppp3cb (114700198): serine/threonine-protein phosphatase 2B catalytic subunit beta isoform isoform X1 [K04348; EC 3.1.3.16]
Camk2g (114700207): calcium/calmodulin-dependent protein kinase type II subunit gamma isoform X1 [K04515; EC 2.7.11.17]
Wnt5b (114700757): protein Wnt-5b [K00444]
114700910: transforming protein RhoA-like [K04513]
Sirt1 (114701128): NAD-dependent protein deacetylase sirtuin-1 [K11411; EC 2.3.1.286]
Prickle3 (114701284): prickle planar cell polarity protein 3 [K04511]
Porcn (114701312): protein-serine O-palmitoleoyltransferase porcupine isoform X1 [K00181; EC 2.3.1.250]
Ccnd2 (114701440): G1/S-specific cyclin-D2 [K10151]
Gsk3b (114701479): glycogen synthase kinase-3 beta isoform X1 [K03083; EC 2.7.11.26]
Mcc (114701614): colorectal mutant cancer protein [K26734]
Ctnnd2 (114701847): LOW QUALITY PROTEIN: catenin delta-2 [K23491]
Myc (114701991): myc proto-oncogene protein [K04377]
Lgr4 (114702109): leucine-rich repeat-containing G-protein coupled receptor 4 isoform X1 [K04309]
Wnt5a (114702120): protein Wnt-5a isoform X1 [K00444]
Daam2 (114702169): disheveled-associated activator of morphogenesis 2 isoform X1 [K04512]
Sost (114702184): sclerostin [K16834]
Wnt9b (114702202): protein Wnt-9b [K01064]
Fzd2 (114702239): frizzled-2 [K02235]
Wnt3 (114702271): proto-oncogene Wnt-3 [K00312]
Invs (114702334): LOW QUALITY PROTEIN: inversin [K19626]
Frzb (114703609): secreted frizzled-related protein 3 [K25481]
Plcb4 (114703666): 1-phosphatidylinositol 4,5-bisphosphate phosphodiesterase beta-4 isoform X2 [K05858; EC 3.1.4.11]
Plcb1 (114703672): 1-phosphatidylinositol 4,5-bisphosphate phosphodiesterase beta-1 isoform X1 [K05858; EC 3.1.4.11]
Rspo1 (114704313): R-spondin-1 [K19471]
Ccdc88c (114705028): protein Daple isoform X1 [K25811]
Fzd5 (114705069): frizzled-5 [K02375]
Apc (114705120): adenomatous polyposis coli protein isoform X1 [K02085]
Wnt8a (114705144): protein Wnt-8a [K00714]
Rhoa (114705216): transforming protein RhoA [K04513]
Gpc4 (114705278): glypican-4 [K08110]
Prickle4 (114705328): prickle-like protein 4 isoform X1 [K04511]
Ccnd3 (114705331): G1/S-specific cyclin-D3 isoform X1 [K10152]
Ppp3r1 (114705519): calcineurin subunit B type 1 isoform X2 [K06268]
Csnk2a1 (114705599): LOW QUALITY PROTEIN: casein kinase II subunit alpha [K03097; EC 2.7.11.1]
Rspo4 (114705603): R-spondin-4 [K23099]
Sfrp1 (114705740): secreted frizzled-related protein 1 [K02166]
Dkk4 (114705751): dickkopf-related protein 4 [K02165]
Csnk2b (114705884): casein kinase II subunit beta isoform X1 [K03115]
Plcb2 (114705921): 1-phosphatidylinositol 4,5-bisphosphate phosphodiesterase beta-2 [K05858; EC 3.1.4.11]
Ppard (114706127): peroxisome proliferator-activated receptor delta [K04504]
Sfrp5 (114706446): LOW QUALITY PROTEIN: secreted frizzled-related protein 5 [K02222]
114706884: frequently rearranged in advanced T-cell lymphomas 1 [K03069]
114706894: frequently rearranged in advanced T-cell lymphomas 2 [K03096]
114707186: E3 ubiquitin-protein ligase RBX1-like [K03868; EC 2.3.2.32]
Wnt2b (114707263): protein Wnt-2b [K00182]
Fzd3 (114707293): frizzled-3 isoform X1 [K02329]
Csnk1a1 (114707394): casein kinase I isoform X2 [K08957; EC 2.7.11.1]
Camk2a (114707396): LOW QUALITY PROTEIN: calcium/calmodulin-dependent protein kinase type II subunit alpha [K04515; EC 2.7.11.17]
Rac1 (114707535): ras-related C3 botulinum toxin substrate 1 isoform X1 [K04392]
114707943: casein kinase II subunit alpha [K03097; EC 2.7.11.1]
Mmp7 (114708000): matrilysin [K01397; EC 3.4.24.23]
114708051: sentrin-specific protease 2 (axin associating molecule) [K03345; EC 3.4.22.68]
Tle7 (114708098): LOW QUALITY PROTEIN: transducin-like enhancer protein 7 [K04497]
Lzts2 (114708110): leucine zipper putative tumor suppressor 2 isoform X1 [K26471]
Btrc (114708125): F-box/WD repeat-containing protein 1A isoform X1 [K03362]
Wnt8b (114708149): protein Wnt-8b [K00714]
Dvl1 (114708251): segment polarity protein dishevelled homolog DVL-1 isoform X1 [K02353]
Nkd1 (114708499): protein naked cuticle homolog 1 [K03213]
Wnt10b (114708546): protein Wnt-10b [K01357]
Wnt1 (114708572): proto-oncogene Wnt-1 [K03209]
Nfatc4 (114708726): nuclear factor of activated T-cells, cytoplasmic 4 [K17334]
Fosl1 (114709169): LOW QUALITY PROTEIN: fos-related antigen 1 [K04502]
Wnt10a (114709307): LOW QUALITY PROTEIN: protein Wnt-10a [K01357]
Wnt6 (114709311): protein Wnt-6 [K00445]
Axin1 (114709466): axin-1 isoform X1 [K02157]
Ctnnbip1 (114709651): beta-catenin-interacting protein 1 [K04493]
Sox17 (114709694): transcription factor SOX-17 [K04495]
Apcdd1l (114709819): protein APCDD1-like isoform X1 [K25812]
Siah1 (114709965): E3 ubiquitin-protein ligase SIAH1 isoform X1 [K04506; EC 2.3.2.27]
Sfrp2 (114710182): secreted frizzled-related protein 2 [K02176]
Lrp6 (114710353): low-density lipoprotein receptor-related protein 6 isoform X1 [K03068]
Crebbp (114710614): E1A/CREB-binding protein [K04498; EC 2.3.1.48]
Fzd4 (114710708): frizzled-4 [K02354]
Dkk1 (114710919): dickkopf-related protein 1 [K02165]

Compounds on the reference map, across all species:
Calcium cation

Related pathways:
MAPK signaling pathway; Cell cycle; p53 signaling pathway; Ubiquitin mediated proteolysis; TGF-beta signaling pathway; Focal adhesion; Adherens junction; Alzheimer disease
